One subsystem of AGORA2 Bacteroides fragilis ERR1022457, a genome-scale metabolic model of Bacteroides fragilis ERR1022457, version 2.01: 10 reactions and 8 genes.

reaction | equation | compartment | EC | gene rule | PMID
acyl-carrier protein synthase | apoprotein + Coenzyme A => acyl carrier protein + proton + adenosine 3,5-bismonophosphate(4-) | cytosol | 2.7.8.7 | - | -
3-methyl-2-oxobutanoate hydroxymethyltransferase | 3-methyl-2-oxobutanoate + Water + 5,10-Methylenetetrahydrofolate => 2-Dehydropantoate + 5,6,7,8-Tetrahydrofolate | cytosol | 2.1.2.11 | ERR1022457.contigs.RAST.CDS.5237 | -
2 dehydropantoate 2 reductase | 2-Dehydropantoate + proton + Nicotinamide adenine dinucleotide phosphate - reduced <=> Nicotinamide adenine dinucleotide phosphate + (R)-Pantoate | cytosol | 1.1.1.169 | ERR1022457.contigs.RAST.CDS.1723 or ERR1022457.contigs.RAST.CDS.3584 | -
pantothenate synthase | beta-alanine + ATP + (R)-Pantoate => AMP + proton + (R)-Pantothenate + Diphosphate | cytosol | 6.3.2.1 | ERR1022457.contigs.RAST.CDS.2902 | -
Pantothenate Kinase | ATP + (R)-Pantothenate => D-4-Phosphopantothenate + ADP + proton | cytosol | 2.7.1.33 | ERR1022457.contigs.RAST.CDS.2405 | -
Phosphopantothenate-Cysteine Ligase | D-4-Phosphopantothenate + ATP + L-cysteine => N-((R)-4-Phosphopantothenoyl)-L-cysteine + AMP + proton + Diphosphate | cytosol | 6.3.2.-, 6.3.2.5 | ERR1022457.contigs.RAST.CDS.3112 | -
Phosphopantothenoylcysteine Decarboxylase | N-((R)-4-Phosphopantothenoyl)-L-cysteine + proton => Carbon dioxide + Pantetheine 4-phosphate | cytosol | 4.1.1.36 | ERR1022457.contigs.RAST.CDS.3112 and ERR1022457.contigs.RAST.CDS.3112 | -
Phosphopantetheine Adenylyltransferase (Ec 2.7.7.3) | ATP + proton + Pantetheine 4-phosphate => Dephospho-CoA + Diphosphate | cytosol | - | ERR1022457.contigs.RAST.CDS.4886 | -
Dephospho Coenzyme A Kinase | ATP + Dephospho-CoA => ADP + Coenzyme A + proton | cytosol | 2.7.1.24 | ERR1022457.contigs.RAST.CDS.2308 | -
(R)-4-Phosphopantothenate:L-Cysteine Ligase Ec:6.3.2.5 | D-4-Phosphopantothenate + CTP + L-cysteine => N-((R)-4-Phosphopantothenoyl)-L-cysteine + CMP + proton + Diphosphate | cytosol | 6.3.2.5 | ERR1022457.contigs.RAST.CDS.3112 | -

Subsystem: CoA synthesis